Organism: Roseovarius atlanticus. Proteins placed by automatic annotation (unreviewed entries).

Sub-pathway: L-histidine from 5-phospho-alpha-D-ribose 1-diphosphate
Step 1 of 9: ATP phosphoribosyltransferase (EC 2.4.2.17). Genes: XM53_09095 (A0A0T5NUY8)
  1-(5-phospho-beta-D-ribosyl)-ATP + diphosphate = 5-phospho-alpha-D-ribose 1-diphosphate + ATP [RHEA:18473]
Step 2 of 9: phosphoribosyl-ATP diphosphatase (EC 3.6.1.31). Genes: hisE (XM53_10025, A0A0T5NVC0)
  1-(5-phospho-beta-D-ribosyl)-ATP + H2O = 1-(5-phospho-beta-D-ribosyl)-5'-AMP + diphosphate + H(+) [RHEA:22828]
Step 3 of 9: phosphoribosyl-AMP cyclohydrolase (EC 3.5.4.19); phosphoribosyl-ATP diphosphatase (EC 3.6.1.31). Genes: hisI (XM53_00440, A0A0T5NZE7)
  1-(5-phospho-beta-D-ribosyl)-5'-AMP + H2O = 1-(5-phospho-beta-D-ribosyl)-5-[(5-phospho-beta-D-ribosylamino)methylideneamino]imidazole-4-carboxamide [RHEA:20049]
  1-(5-phospho-beta-D-ribosyl)-ATP + H2O = 1-(5-phospho-beta-D-ribosyl)-5'-AMP + diphosphate + H(+) [RHEA:22828]
Step 4 of 9: 1-(5-phosphoribosyl)-5-[(5-phosphoribosylamino)methylideneamino]imidazole-4-carboxamide isomerase (EC 5.3.1.16). Genes: hisA (XM53_13440, A0A0T5NTK9), hisA (XM53_10045, A0A0T5NVE8)
  1-(5-phospho-beta-D-ribosyl)-5-[(5-phospho-beta-D-ribosylamino)methylideneamino]imidazole-4-carboxamide = 5-[(5-phospho-1-deoxy-D-ribulos-1-ylimino)methylamino]-1-(5-phospho-beta-D-ribosyl)imidazole-4-carboxamide [RHEA:15469]
Step 5 of 9: imidazole glycerol-phosphate synthase (EC 4.3.2.10). Genes: hisF (XM53_10030, A0A0T5NVD6)
  5-[(5-phospho-1-deoxy-D-ribulos-1-ylimino)methylamino]-1-(5-phospho-beta-D-ribosyl)imidazole-4-carboxamide + L-glutamine = D-erythro-1-(imidazol-4-yl)glycerol 3-phosphate + 5-amino-1-(5-phospho-beta-D-ribosyl)imidazole-4-carboxamide + L-glutamate + H(+) [RHEA:24793]
Step 5 of 9: imidazole glycerol-phosphate synthase (EC 4.3.2.10); glutaminase (EC 3.5.1.2). Genes: hisH (XM53_10060, A0A0T5NVV6)
  5-[(5-phospho-1-deoxy-D-ribulos-1-ylimino)methylamino]-1-(5-phospho-beta-D-ribosyl)imidazole-4-carboxamide + L-glutamine = D-erythro-1-(imidazol-4-yl)glycerol 3-phosphate + 5-amino-1-(5-phospho-beta-D-ribosyl)imidazole-4-carboxamide + L-glutamate + H(+) [RHEA:24793]
  L-glutamine + H2O = L-glutamate + NH4(+) [RHEA:15889]
Step 6 of 9: imidazoleglycerol-phosphate dehydratase (EC 4.2.1.19). Genes: hisB (XM53_10065, A0A0T5NVM0)
  D-erythro-1-(imidazol-4-yl)glycerol 3-phosphate = 3-(imidazol-4-yl)-2-oxopropyl phosphate + H2O [RHEA:11040]
Step 7 of 9: histidinol-phosphate transaminase (EC 2.6.1.9). Genes: hisC (XM53_07770, A0A0T5NVT0)
  L-histidinol phosphate + 2-oxoglutarate = 3-(imidazol-4-yl)-2-oxopropyl phosphate + L-glutamate [RHEA:23744]
Step 9 of 9: histidinol dehydrogenase (EC 1.1.1.23). Genes: hisD (XM53_07860, A0A0T5NWD4)
  L-histidinol + 2 NAD(+) + H2O = L-histidine + 2 NADH + 3 H(+) [RHEA:20641]

Pathway: L-histidine biosynthesis (amino-acid biosynthesis) in Roseovarius atlanticus.
